# Lysine degradation - Populus nigra (Lombardy poplar)
KEGG pathway pnz00310
Organism: Populus nigra (Lombardy poplar) (Eukaryotes > Plants > Eudicots > Willow family)
Genes are placed on KEGG's reference pathway by orthology. The organism may not use every step.
Class: Metabolism > Amino acid metabolism

[Reactions]
* Crotonoyl-CoA => (S)-3-Hydroxybutanoyl-CoA. (S)-3-Hydroxybutanoyl-CoA <=> Crotonoyl-CoA + H2O (R03026, EC 4.2.1.17). Catalysed by enoyl-CoA hydratase: 133696276, 133704659.
* Acetoacetyl-CoA => Acetyl-CoA. 2 Acetyl-CoA <=> CoA + Acetoacetyl-CoA (R00238, EC 2.3.1.9). Catalysed by acetyl-CoA C-acetyltransferase: 133683163, 133689126.
* Delta1-Piperideine-2-carboxylate => L-Pipecolate. L-Pipecolate + NADP+ <=> Delta1-Piperideine-2-carboxylate + NADPH + H+ (R02203, EC 1.5.1.1). Catalysed by 1-piperideine-2-carboxylate/1-pyrroline-2-carboxylate reductase [NAD(P)H]: 133699260.
* 2-Oxoadipate => (R)-2-Hydroxyglutarate. 2-Oxoadipate + Oxygen <=> (R)-2-Hydroxyglutarate + CO2 (R13011, EC 1.13.11.93). Catalysed by 2-oxoadipate dioxygenase/decarboxylase: 133705160.
* L-Lysine => N6-(L-1,3-Dicarboxypropyl)-L-lysine. N6-(L-1,3-Dicarboxypropyl)-L-lysine + NADP+ + H2O <=> L-Lysine + 2-Oxoglutarate + NADPH + H+ (R00716, EC 1.5.1.8). Catalysed by alpha-aminoadipic semialdehyde synthase: 133689921, 133690143.
* N6-(L-1,3-Dicarboxypropyl)-L-lysine <=> L-2-Aminoadipate 6-semialdehyde. N6-(L-1,3-Dicarboxypropyl)-L-lysine + NAD+ + H2O <=> L-Glutamate + L-2-Aminoadipate 6-semialdehyde + NADH + H+ (R02313, EC 1.5.1.9). Catalysed by alpha-aminoadipic semialdehyde synthase: 133689921, 133690143.
* L-2-Aminoadipate 6-semialdehyde => L-2-Aminoadipate. L-2-Aminoadipate 6-semialdehyde + NAD+ + H2O <=> L-2-Aminoadipate + NADH + H+ (R03102, EC 1.2.1.31). Catalysed by aldehyde dehydrogenase family 7 member A1: 133677502, 133700426.
* L-2-Aminoadipate 6-semialdehyde => L-2-Aminoadipate. L-2-Aminoadipate 6-semialdehyde + NADP+ + H2O <=> L-2-Aminoadipate + NADPH + H+ (R03103, EC 1.2.1.31). Catalysed by aldehyde dehydrogenase family 7 member A1: 133677502, 133700426.
* [Dihydrolipoyllysine-residue succinyltransferase] S-glutaryldihydrolipoyllysine => Glutaryl-CoA. Glutaryl-CoA + Enzyme N6-(dihydrolipoyl)lysine <=> CoA + [Dihydrolipoyllysine-residue succinyltransferase] S-glutaryldihydrolipoyllysine (R02571, EC 2.3.1.61). Catalysed by 2-oxoglutarate dehydrogenase E2 component (dihydrolipoamide succinyltransferase): 133673525, 133681360, 133703650.
* Enzyme N6-(dihydrolipoyl)lysine => Enzyme N6-(lipoyl)lysine. Enzyme N6-(dihydrolipoyl)lysine + NAD+ <=> Enzyme N6-(lipoyl)lysine + NADH + H+ (R07618, EC 1.8.1.4). Catalysed by dihydrolipoyl dehydrogenase: 133695684, 133704519, 133705870.
* Delta1-Piperideine-2-carboxylate => L-Pipecolate. L-Pipecolate + NAD+ <=> Delta1-Piperideine-2-carboxylate + NADH + H+ (R02201, EC 1.5.1.1). Catalysed by 1-piperideine-2-carboxylate/1-pyrroline-2-carboxylate reductase [NAD(P)H]: 133699260.
* L-Pipecolate => (S)-2,3,4,5-Tetrahydropyridine-2-carboxylate. L-Pipecolate + Oxygen <=> (S)-2,3,4,5-Tetrahydropyridine-2-carboxylate + Hydrogen peroxide (R02204, EC 1.5.3.7). Catalysed by sarcosine oxidase / L-pipecolate oxidase: 133674430, 133687758.
* Protein lysine => Protein N6-methyl-L-lysine. Protein lysine + S-Adenosyl-L-methionine <=> Protein N6-methyl-L-lysine + S-Adenosyl-L-homocysteine (R03875, EC 2.1.1.354, 2.1.1.355, 2.1.1.356, 2.1.1.357, 2.1.1.368, 2.1.1.369, 2.1.1.60). Catalysed by [histone H3]-lysine9 N-trimethyltransferase EHMT: 133681956, 133692028, 133697149, 133702301, 133705819; [histone H3]-lysine4/36 N-trimethyltransferase SMYD: 133695480; [histone H3]-lysine27 N-trimethyltransferase EZH2: 133682616, 133691189; [histone H3]-lysine36 N-dimethyltransferase SETMAR: 133669511; calmodulin-lysine N-methyltransferase: 133672605; [histone H3]-lysine4 N-trimethyltransferase ATXR3: 133670763, 133672399; [histone H3]-lysine9 N-dimethyltransferase: 133677354, 133681053, 133689329, 133701486; [histone H3]-lysine27 N-methyltransferase: 133672322, 133676250, 133678926, 133693121.
* Protein N6-methyl-L-lysine => Protein N6,N6-dimethyl-L-lysine. S-Adenosyl-L-methionine + Protein N6-methyl-L-lysine <=> S-Adenosyl-L-homocysteine + Protein N6,N6-dimethyl-L-lysine (R04866, EC 2.1.1.354, 2.1.1.355, 2.1.1.356, 2.1.1.357, 2.1.1.368, 2.1.1.60). Catalysed by [histone H3]-lysine9 N-trimethyltransferase EHMT: 133681956, 133692028, 133697149, 133702301, 133705819; [histone H3]-lysine4/36 N-trimethyltransferase SMYD: 133695480; [histone H3]-lysine27 N-trimethyltransferase EZH2: 133682616, 133691189; [histone H3]-lysine36 N-dimethyltransferase SETMAR: 133669511; calmodulin-lysine N-methyltransferase: 133672605; [histone H3]-lysine4 N-trimethyltransferase ATXR3: 133670763, 133672399; [histone H3]-lysine9 N-dimethyltransferase: 133677354, 133681053, 133689329, 133701486.
* Protein N6,N6-dimethyl-L-lysine => Protein N6,N6,N6-trimethyl-L-lysine. S-Adenosyl-L-methionine + Protein N6,N6-dimethyl-L-lysine <=> S-Adenosyl-L-homocysteine + Protein N6,N6,N6-trimethyl-L-lysine (R04867, EC 2.1.1.354, 2.1.1.355, 2.1.1.356, 2.1.1.60). Catalysed by [histone H3]-lysine9 N-trimethyltransferase EHMT: 133681956, 133692028, 133697149, 133702301, 133705819; [histone H3]-lysine4/36 N-trimethyltransferase SMYD: 133695480; [histone H3]-lysine27 N-trimethyltransferase EZH2: 133682616, 133691189; calmodulin-lysine N-methyltransferase: 133672605; [histone H3]-lysine4 N-trimethyltransferase ATXR3: 133670763, 133672399.
* 4-Trimethylammoniobutanal => 4-Trimethylammoniobutanoate. 4-Trimethylammoniobutanal + NAD+ + H2O <=> 4-Trimethylammoniobutanoate + NADH + H+ (R03283, EC 1.2.1.3). Catalysed by aldehyde dehydrogenase (NAD+): 133672470, 133676133, 133678704, 133690493, 133692280, 133693154, 133693897, 133695100, 133704165, 133704928; aldehyde dehydrogenase family 7 member A1: 133677502, 133700426.
